EMBL GEMs Nitrosomonas cryotolerans ATCC 49181: Tyrosine, Tryptophan, and Phenylalanine Metabolism
Organism: Nitrosomonas cryotolerans ATCC 49181
19 reactions and 19 genes.
The model file names no subsystems; reactions are grouped by the subsystem or pathway that their identifiers have in BiGG, VMH, KEGG or MetaCyc, so a group may be only a fragment of its pathway.

1. 3-deoxy-D-arabino-heptulosonate 7-phosphate synthetase, EC 2.5.1.54
   D-Erythrose 4-phosphate + H2O + Phosphoenolpyruvate => 2-Dehydro-3-deoxy-D-arabino-heptonate 7-phosphate + Phosphate  (cytosol)
   Genes: WP_028461335.1

2. 3-dehydroquinate synthase, EC 4.2.3.4
   2-Dehydro-3-deoxy-D-arabino-heptonate 7-phosphate => 3-Dehydroquinate + Phosphate  (cytosol)
   Genes: WP_028461193.1

3. 3-dehydroquinate dehydratase, irreversible, EC 4.2.1.10
   3-Dehydroquinate => 3-Dehydroshikimate + H2O  (cytosol)
   Genes: WP_028461234.1

4. Shikimate dehydrogenase, EC 1.1.1.282
   3-Dehydroshikimate + H+ + Nicotinamide adenine dinucleotide phosphate - reduced <=> Nicotinamide adenine dinucleotide phosphate + Shikimate  (cytosol)
   Genes: WP_036572731.1

5. Shikimate kinase, EC 2.7.1.71
   ATP + Shikimate => ADP + H+ + Shikimate 5-phosphate  (cytosol)

6. 3-phosphoshikimate 1-carboxyvinyltransferase, EC 2.5.1.19
   Phosphoenolpyruvate + Shikimate 5-phosphate <=> 5-O-(1-Carboxyvinyl)-3-phosphoshikimate + Phosphate  (cytosol)
   Genes: WP_028460695.1 or WP_028461336.1

7. Chorismate synthase, EC 4.2.3.5
   5-O-(1-Carboxyvinyl)-3-phosphoshikimate => Chorismate + Phosphate  (cytosol)
   Genes: WP_028460699.1

8. Anthranilate synthase, EC 4.1.3.27
   Chorismate + L-Glutamine => Anthranilate + L-Glutamate + H+ + Pyruvate  (cytosol)
   Genes: WP_028460775.1 and WP_028462076.1

9. Anthranilate phosphoribosyltransferase, EC 2.4.2.18
   Anthranilate + 5-Phospho-alpha-D-ribose 1-diphosphate => Diphosphate + N-(5-Phospho-D-ribosyl)anthranilate  (cytosol)
   Genes: WP_028462075.1

10. Phosphoribosylanthranilate isomerase (irreversible), EC 5.3.1.24
   N-(5-Phospho-D-ribosyl)anthranilate => 1-(2-Carboxyphenylamino)-1-deoxy-D-ribulose 5-phosphate  (cytosol)
   Genes: WP_028461694.1

11. Indole-3-glycerol-phosphate synthase, EC 4.1.1.48
   1-(2-Carboxyphenylamino)-1-deoxy-D-ribulose 5-phosphate + H+ => C'-(3-Indolyl)-glycerol 3-phosphate + CO2 + H2O  (cytosol)
   Genes: WP_028462074.1

12. Tryptophan synthase (indoleglycerol phosphate), EC 4.2.1.20
   C'-(3-Indolyl)-glycerol 3-phosphate + L-Serine => Glyceraldehyde 3-phosphate + H2O + L-Tryptophan  (cytosol)
   Genes: WP_028461695.1 and WP_028461696.1

13. Phenylalanine transaminase, EC 2.6.1.9
   2-Oxoglutarate + L-Phenylalanine <=> L-Glutamate + Phenylpyruvate  (cytosol)
   Genes: WP_028460465.1 or WP_028460803.1 or WP_028461334.1 or WP_028461378.1

14. Tyrosine transaminase, EC 2.6.1.1, 2.6.1.5, 2.6.1.57
   2-Oxoglutarate + L-Tyrosine <=> 3-(4-Hydroxyphenyl)pyruvate + L-Glutamate  (cytosol)
   Genes: WP_028460465.1 or WP_028461334.1 or WP_028461378.1

15. Indolepyruvate ferredoxin oxidoreductase (phenylpyvurate)
   Coenzyme A + Phenylpyruvate + Ferredoxin (oxidized form 4:2) <=> CO2 + H+ + Phenylacetyl-CoA + Ferredoxin (reduced form 4:2)  (cytosol)

16. Chorismate mutase, EC 5.4.99.5
   Chorismate => Prephenate  (cytosol)
   Genes: WP_028461333.1 or WP_028461335.1

17. Prephenate dehydrogenase, EC 1.3.1.12
   Nicotinamide adenine dinucleotide + Prephenate => 3-(4-Hydroxyphenyl)pyruvate + CO2 + Nicotinamide adenine dinucleotide - reduced  (cytosol)
   Genes: WP_028461336.1

18. Prephenate dehydratase, EC 4.2.1.91
   H+ + Prephenate => CO2 + H2O + Phenylpyruvate  (cytosol)
   Genes: WP_028461333.1

19. Tryptophan synthase (indole), EC 4.2.1.20
   Indole + L-Serine => H2O + L-Tryptophan  (cytosol)
   Genes: WP_028461695.1